Organism: Streptomyces tirandamycinicus. Proteins placed by automatic annotation (unreviewed entries).

Member: apolipoprotein N-acyltransferase (EC 2.3.1.269). Genes: lnt (DDW44_10745, A0A2S1SS28), lnt (DDW44_30045, A0A2S1T1M2)
  N-terminal S-1,2-diacyl-sn-glyceryl-L-cysteinyl-[lipoprotein] + a glycerophospholipid = N-acyl-S-1,2-diacyl-sn-glyceryl-L-cysteinyl-[lipoprotein] + a 2-acyl-sn-glycero-3-phospholipid + H(+) [RHEA:48228]

Pathway: lipoprotein biosynthesis (N-acyl transfer) (protein modification) in Streptomyces tirandamycinicus.
